Pathway: RNA polymerase - Mesoflavibacter sp. HG96
KEGG pathway mesq03020
Organism: Mesoflavibacter sp. HG96 (Prokaryotes > Bacteria > Bacteroidota > Mesoflavibacter)
Projected from a reference pathway through KEGG orthologs, so not all of it need apply to this organism.
Only part of this genome's gene assignments is listed here.
Class: Genetic Information Processing > Transcription

## Genes
C7H62_1701: DNA-directed RNA polymerase alpha subunit [K03040; EC 2.7.7.6]
C7H62_0264: DNA-directed RNA polymerase beta subunit [K03043; EC 2.7.7.6]
C7H62_0263: DNA-directed RNA polymerase beta' subunit [K03046; EC 2.7.7.6]
